A KEGG organism pathway
Organism: Micrococcus yunnanensis (Prokaryotes > Bacteria > Actinomycetota > Micrococcus)
Projected from a reference pathway through KEGG orthologs, so not all of it need apply to this organism.
Only part of this genome's gene assignments is listed here.

[Reactions]
- di-trans,poly-cis-Undecaprenyl diphosphate => di-trans,poly-cis-Undecaprenyl phosphate. di-trans,poly-cis-Undecaprenyl diphosphate + H2O <=> di-trans,poly-cis-Undecaprenyl phosphate + Orthophosphate (R05627, EC 3.6.1.27). Catalysed by undecaprenyl-diphosphatase: M8233_05590.
- UDP-N-acetyl-D-glucosamine + di-trans,poly-cis-Undecaprenyl phosphate => N-Acetyl-alpha-D-glucosaminyl-diphospho-ditrans,octacis-undecaprenol. UDP-N-acetyl-D-glucosamine + di-trans,poly-cis-Undecaprenyl phosphate <=> N-Acetyl-alpha-D-glucosaminyl-diphospho-ditrans,octacis-undecaprenol + UMP (R12859, EC 2.7.8.33). Catalysed by UDP-GlcNAc:undecaprenyl-phosphate/decaprenyl-phosphate GlcNAc-1-phosphate transferase: M8233_03775.

This pathway is Teichoic acid biosynthesis - Micrococcus yunnanensis.
KEGG pathway myu00552
Class: Metabolism > Glycan biosynthesis and metabolism
